# Carbohydrate metabolism > nucleotide sugar biosynthesis > UDP-N-acetylglucosamine biosynthesis > de novo biosynthesis > glutamine:fructose-6-phosphate amidotransferase

Organism: Triticum turgidum
Source: MapMan bin assignment (PLAZA 5.0)

Genes assigned to this bin (4):
TRITD4Av1G146420, TRITD5Av1G106490, TRITD4Bv1G057450, TRITD5Bv1G086720

Identifier: 3.13.9.1.1
Parent bin: Carbohydrate metabolism > nucleotide sugar biosynthesis > UDP-N-acetylglucosamine biosynthesis > de novo biosynthesis
